A KEGG organism pathway
Organism: Balaenoptera musculus (blue whale) (Eukaryotes > Animals > Mammals > Artiodactyla)
Projected from a reference pathway through KEGG orthologs, so not all of it need apply to this organism.

Genes
DNTT (118882795): DNA nucleotidylexotransferase [K00977; EC 2.7.7.31]
CD38 (118895218): ADP-ribosyl cyclase/cyclic ADP-ribose hydrolase 1 [K01242; EC 3.2.2.6, 2.4.99.20]
MME (118894752): neprilysin [K01389; EC 3.4.24.11]
TNF (118903810): tumor necrosis factor [K03156]
CD55 (118900168): complement decay-accelerating factor isoform X1 [K04006]
CD59 (118899160): CD59 glycoprotein [K04008]
118905019: CD59 glycoprotein-like [K04008]
CR1 (118884475): complement component (3b/4b) receptor 1 [K04011]
CR2 (118884422): complement receptor type 2 isoform X1 [K04012]
IL1A (118905624): interleukin 1 alpha [K04383]
IL1R1 (118905985): interleukin 1 receptor type I [K04386]
IL1R2 (118905619): interleukin 1 receptor type II [K04387]
CD14 (118892438): monocyte differentiation antigen CD14 [K04391]
IL1B (118906007): interleukin-1 beta [K04519]
118892530: interleukin 3 [K04736]
IL3RA (118889087): interleukin 3 receptor alpha [K04737]
IL6R (118883938): interleukin 6 receptor [K05055]
IL11RA (118897460): interleukin 11 receptor alpha [K05056]
CSF3R (118901537): granulocyte colony-stimulating factor receptor [K05061]
CSF2RA (118888678): granulocyte-macrophage colony-stimulating factor receptor alpha [K05066]
IL5RA (118904297): interleukin 5 receptor alpha [K05067]
IL2RA (118890645): interleukin 2 receptor alpha [K05068]
IL4R (118881909): interleukin 4 receptor [K05071]
IL7R (118892956): interleukin 7 receptor [K05072]
IL9R (118881450): interleukin 9 receptor [K05073]
EPOR (118892893): erythropoietin receptor [K05079]
CSF1R (118891756): LOW QUALITY PROTEIN: macrophage colony-stimulating factor 1 receptor [K05090; EC 2.7.10.1]
KIT (118895794): mast/stem cell growth factor receptor Kit isoform X1 [K05091; EC 2.7.10.1]
FLT3 (118884201): receptor-type tyrosine-protein kinase FLT3 isoform X1 [K05092; EC 2.7.10.1]
IL6 (118900814): interleukin-6 [K05405]
IL11 (118885581): interleukin 11 [K05417]
CSF3 (118886942): granulocyte colony-stimulating factor [K05423]
CSF2 (118892884): granulocyte-macrophage colony-stimulating factor [K05427]
IL5 (118892119): interleukin 5 [K05428]
IL4 (118892463): interleukin 4 [K05430]
IL7 (118883535): interleukin 7 [K05431]
EPO (118881441): erythropoietin [K05437]
CSF1 (118897217): macrophage colony-stimulating factor 1 [K05453]
FLT3LG (118885012): fms-related tyrosine kinase 3 ligand [K05454]
KITLG (118902312): KIT ligand [K05461]
CD44 (118898802): CD44 antigen isoform X1 [K06256]
118900697: platelet glycoprotein 4 [K06259]
118901172: platelet glycoprotein 4-like [K06259]
GP5 (118893999): platelet glycoprotein V [K06260]
GP1BA (118886621): platelet glycoprotein Ib alpha chain [K06261]
GP1BB (118879987): platelet glycoprotein Ib beta chain [K06262]
GP9 (118903120): platelet glycoprotein IX [K06263]
118899966: T-cell surface glycoprotein CD1e, membrane-associated-like isoform X1 [K06448]
CD2 (118903460): T-cell surface antigen CD2 isoform X1 [K06449]
CD3D (118899710): T-cell surface glycoprotein CD3 delta chain [K06450]
CD3E (118899674): T-cell surface glycoprotein CD3 epsilon chain [K06451]
CD3G (118899779): T-cell surface glycoprotein CD3 gamma chain [K06452]
CD4 (118901712): T-cell surface glycoprotein CD4 [K06454]
CD5 (118899378): T-cell surface glycoprotein CD5 [K06455]
CD7 (118887131): T-cell surface glycoprotein CD7 [K06457]
CD8A (118906121): T-cell surface glycoprotein CD8 alpha chain [K06458]
CD8B (118906189): T-cell surface glycoprotein CD8 beta chain [K06459]
CD9 (118902115): CD9 antigen [K06460]
ITGAM (118880876): integrin alpha-M [K06461]
CD19 (118881436): B-lymphocyte antigen CD19 [K06465]
118899641: B-lymphocyte antigen CD20 [K06466]
CD22 (118884802): CD22 antigen [K06467]
FCER2 (118893258): low affinity immunoglobulin epsilon Fc receptor isoform X1 [K06468]
118885117: CD33 antigen [K06473]
CD34 (118880815): CD34 antigen [K06474]
CD37 (118885586): leukocyte antigen CD37 isoform X1 [K06475]
ITGA2B (118886074): integrin alpha-IIb [K06476]
ITGA1 (118891844): integrin alpha-1 [K06480]
ITGA2 (118892661): integrin alpha-2 [K06481]
ITGA3 (118886779): integrin alpha-3 isoform X1 [K06482]
ITGA4 (118898516): integrin alpha-4 isoform X1 [K06483]
ITGA5 (118902074): LOW QUALITY PROTEIN: integrin alpha-5 [K06484]
ITGA6 (118898278): integrin alpha-6 isoform X1 [K06485]
ITGB3 (118886865): integrin beta-3 [K06493]
FCGR1A (118900812): high affinity immunoglobulin gamma Fc receptor I [K06498]
TFRC (118894408): transferrin receptor protein 1 isoform X1 [K06503]
118903201: HLA class II histocompatibility antigen, DM alpha chain isoform X1 [K06752]
118903704: HLA class II histocompatibility antigen, DO beta chain [K06752]
118903744: HLA class II histocompatibility antigen, DM beta chain isoform X1 [K06752]
118903824: HLA class II histocompatibility antigen, DR alpha chain [K06752]
118903935: DLA class II histocompatibility antigen, DR-1 beta chain-like [K06752]
118903936: boLa class II histocompatibility antigen, DQB*0101 beta chain-like [K06752]
118903937: HLA class II histocompatibility antigen, DQ alpha 2 chain [K06752]
118903938: DLA class II histocompatibility antigen, DR-1 beta chain-like [K06752]
118904120: DLA class II histocompatibility antigen, DR-1 beta chain-like [K06752]
118904242: LOW QUALITY PROTEIN: HLA class II histocompatibility antigen, DP beta 1 chain-like [K06752]
118904507: HLA class II histocompatibility antigen, DO alpha chain [K06752]
THPO (118894248): thrombopoietin [K06854]
118905421: putative V-set and immunoglobulin domain-containing-like protein IGHV4OR15-8 [K06856]
ANPEP (118891289): aminopeptidase N [K11140; EC 3.4.11.2]

Name of this pathway: Hematopoietic cell lineage - Balaenoptera musculus (blue whale)
KEGG pathway bmus04640
Class: Organismal Systems > Immune system

Blood-cell development progresses from a hematopoietic stem cell (HSC), which can undergo either self-renewal or differentiation into a multilineage committed progenitor cell: a common lymphoid progenitor (CLP) or a common myeloid progenitor (CMP). A CLP gives rise to the lymphoid lineage of white blood cells or leukocytes-the natural killer (NK) cells and the T and B lymphocytes. A CMP gives rise to the myeloid lineage, which comprises the rest of the leukocytes, the erythrocytes (red blood cells), and the megakaryocytes that produce platelets important in blood clotting. Cells undergoing these differentiation process express a stage- and lineage-specific set of surface markers. Therefore cellular stages are identified by the specific expression patterns of these genes.
